AGORA2 Propionibacterium propionicum F0230a: Fructose and mannose metabolism
Organism: Propionibacterium propionicum F0230a
15 reactions and 13 genes.
Reactions are grouped by the subsystem they have in other AGORA2 strains.

1. L-fucose isomerase, EC 5.3.1.25
   L-fucose <-> L-fuculose  (cytoplasm)
   Genes: g.27741.CDS.592

2. Fucokinase, EC 2.7.1.52
   ATP + L-fucose -> ADP + L-Fucose 1-phosphate + H+  (cytoplasm)
   Genes: g.27741.CDS.1442

3. mannitol-1-phosphate 5-dehydrogenase, EC 1.1.1.17
   D-Mannitol 1-phosphate + NAD+ <-> D-Fructose 6-phosphate + H+ + NADH  (cytoplasm)

4. Mannose-6-Phosphate Isomerase, EC 5.3.1.8
   D-Mannose 6-phosphate <-> D-Fructose 6-phosphate  (cytoplasm)
   Genes: g.27741.CDS.433

5. sorbitol-6-phosphate dehydrogenase, EC 1.1.1.140
   NAD+ + D-Sorbitol 6-phosphate <-> D-Fructose 6-phosphate + H+ + NADH  (cytoplasm)
   Genes: g.27741.CDS.232 or g.27741.CDS.232

6. Mannose-1-Phosphate Guanylyltransferase (GDP), EC 2.7.7.22
   GDP + H+ + D-Mannose 1-phosphate -> GDP-alpha-D-mannose(2-) + phosphate  (cytoplasm)
   Genes: g.27741.CDS.625 or g.27741.CDS.625

7. Alpha-galactosidase (EC 3.2.1.22)
   H2O + mannotriose (beta-1,4) <-> D-Galactose + Melibiose  (cytoplasm)
   Genes: g.27741.CDS.1716

8. Phosphomannomutase, EC 5.4.2.8
   D-Mannose 1-phosphate <-> D-Mannose 6-phosphate  (cytoplasm)
   Genes: g.27741.CDS.539

9. rhamnulokinase, EC 2.7.1.5
   ATP + L-Rhamnulose -> ADP + H+ + L-Rhamnulose 1-phosphate  (cytoplasm)
   Genes: g.27741.CDS.798

10. D-Sorbitol Dehydrogenase (D-Fructose Producing), EC 1.1.1.14, 1.1.1.15
   NAD+ + D-glucitol -> D-Fructose + H+ + NADH  (cytoplasm)
   Genes: g.27741.CDS.1215

11. Hexokinase (D-Fructose:ATP), EC 2.7.1.1, 2.7.1.4
   ATP + D-Fructose -> ADP + D-Fructose 6-phosphate + H+  (cytoplasm)

12. Ketohexokinase, EC 2.7.1.3
   ATP + D-Fructose -> ADP + D-Fructose 1-phosphate + H+  (cytoplasm)
   Genes: g.27741.CDS.2262

13. D-Fructose 1-Phosphate D-Glyceraldehyde-3-Phosphate-Lyase, EC 4.1.2.13
   D-Fructose 1-phosphate <-> Dihydroxyacetone phosphate + D-Glyceraldehyde  (cytoplasm)
   Genes: g.27741.CDS.527

14. Triokinase, EC 2.7.1.28
   ATP + D-Glyceraldehyde -> ADP + Glyceraldehyde 3-phosphate + H+  (cytoplasm)
   Genes: g.27741.CDS.2244

15. xylose isomerase, EC 5.3.1.5
   D-glucose <-> D-Fructose  (cytoplasm)
   Genes: g.27741.CDS.2765

Genes: g.27741.CDS.527, g.27741.CDS.592, g.27741.CDS.1442, g.27741.CDS.2262, g.27741.CDS.625, g.27741.CDS.433, g.27741.CDS.1716, g.27741.CDS.539, g.27741.CDS.798, g.27741.CDS.1215, g.27741.CDS.232, g.27741.CDS.2244, g.27741.CDS.2765